Organism: Rattus norvegicus (translated from human by orthology)
Evidence: text mining, prediction, high-throughput screens or automatic expansion of pathway diagrams; not curated as such by hand

Text-mined or predicted regulation:
1. Transcription factors without a cited paper, each regulates transcription of [this gene product]: A0A0G2K331, A0A8I6AE94, Adnp, E2f5, Hinfp, Tfdp1, Zfp644 [ReMap, DoRothEA confidence D]; A0A8I5ZMQ8, E2f4, Egr1, Esr1, Ets1, Fos, Foxa1, Foxp1, Gata2, Hnf4a, Tfap2c, Zfp263 [PAZAR, DoRothEA confidence D]; A6IBW0, Nrf1 [ENCODE-proximal]

Target: Abhd5
Identifier: Q6QA69
Protein name: 1-acylglycerol-3-phosphate O-acyltransferase ABHD5